A KEGG organism pathway
Organism: Dendrobates tinctorius (dyeing poison frog) (Eukaryotes > Animals > Amphibians > Anura)
Genes are placed on KEGG's reference pathway by orthology. The organism may not use every step.

## Reaction sequence 1
1) L-Ornithine <=> L-Glutamate 5-semialdehyde. L-Ornithine + 2-Oxoglutarate <=> L-Glutamate 5-semialdehyde + L-Glutamate (R00667, EC 2.6.1.13). Catalysed by ornithine--oxo-acid transaminase: OAT (141049724).
2) L-Glutamate 5-semialdehyde <=> (S)-1-Pyrroline-5-carboxylate. L-Glutamate 5-semialdehyde <=> (S)-1-Pyrroline-5-carboxylate + H2O (R03314). Non-enzymatic.
3) (S)-1-Pyrroline-5-carboxylate <=> L-Proline. L-Proline + NAD+ <=> (S)-1-Pyrroline-5-carboxylate + NADH + H+ (R01248, EC 1.5.1.2). Catalysed by pyrroline-5-carboxylate reductase: PYCR3 (141091597), PYCR1 (141100031). Alternatively: L-Proline + NADP+ <=> (S)-1-Pyrroline-5-carboxylate + NADPH + H+ (R01251, EC 1.5.1.2). Catalysed by pyrroline-5-carboxylate reductase: PYCR3, PYCR1.
4) L-Proline => (S)-1-Pyrroline-5-carboxylate. L-Proline + Quinone <=> (S)-1-Pyrroline-5-carboxylate + Hydroquinone (R01253, EC 1.5.5.2). Catalysed by proline dehydrogenase: PRODH (141096218).

## Reaction sequence 2
1) L-Arginine <=> Guanidinoacetate. L-Arginine + Glycine <=> L-Ornithine + Guanidinoacetate (R00565, EC 2.1.4.1). Catalysed by glycine amidinotransferase: GATM (141084088).
2) Guanidinoacetate => Creatine. S-Adenosyl-L-methionine + Guanidinoacetate <=> S-Adenosyl-L-homocysteine + Creatine (R01883, EC 2.1.1.2). Catalysed by guanidinoacetate N-methyltransferase: GAMT (141050555).
3) Creatine => Phosphocreatine. ATP + Creatine <=> ADP + Phosphocreatine (R01881, EC 2.7.3.2). Catalysed by creatine kinase: CKMT1A (141084128), CKB (141085003); creatine kinase M-type: CKM (141073802).
4) Phosphocreatine => Creatinine. Phosphocreatine <=> Creatinine + Orthophosphate (R07420). Non-enzymatic.

## Reaction sequence 3
1) L-Glutamate => L-Glutamyl 5-phosphate. ATP + L-Glutamate <=> ADP + L-Glutamyl 5-phosphate (R00239, EC 2.7.2.11). Catalysed by delta-1-pyrroline-5-carboxylate synthetase: ALDH18A1 (141056115).
2) L-Glutamyl 5-phosphate => L-Glutamate 5-semialdehyde. L-Glutamate 5-semialdehyde + Orthophosphate + NADP+ <=> L-Glutamyl 5-phosphate + NADPH + H+ (R03313, EC 1.2.1.41). Catalysed by delta-1-pyrroline-5-carboxylate synthetase: ALDH18A1.
3) L-Glutamate 5-semialdehyde <=> (S)-1-Pyrroline-5-carboxylate. L-Glutamate 5-semialdehyde <=> (S)-1-Pyrroline-5-carboxylate + H2O (R03314). Non-enzymatic.
4) (S)-1-Pyrroline-5-carboxylate <=> L-Proline. Reaction R01251 (PYCR3, PYCR1), as in step 3 of reaction sequence 1.

## Reaction sequence 4
1) L-Arginine => L-Ornithine. L-Arginine + H2O <=> L-Ornithine + Urea (R00551, EC 3.5.3.1). Catalysed by arginase: ARG2 (141082825), ARG1 (141089421).
2) L-Ornithine => Putrescine. L-Ornithine <=> Putrescine + CO2 (R00670, EC 4.1.1.17). Catalysed by ornithine decarboxylase: 141074257, 141097564.

## Reaction sequence 5 (genes listed for only part of it)
1) Putrescine => N-Acetylputrescine. Reaction R01156. No gene is listed for this step.
2) N-Acetylputrescine => N4-Acetylaminobutanal. N-Acetylputrescine + H2O + Oxygen <=> N4-Acetylaminobutanal + Ammonia + Hydrogen peroxide (R04025, EC 1.4.3.4). Catalysed by monoamine oxidase: 141080663.
3) N4-Acetylaminobutanal => 4-Acetamidobutanoate. N4-Acetylaminobutanal + NAD+ + H2O <=> 4-Acetamidobutanoate + NADH + H+ (R05050, EC 1.2.1.3). Catalysed by aldehyde dehydrogenase (NAD+): 141078926, 141079180, ALDH16A1 (141085549), ALDH3A2 (141087732); aldehyde dehydrogenase family 9 member A1: ALDH9A1 (141066687); aldehyde dehydrogenase family 7 member A1: ALDH7A1 (141061621).
4) 4-Acetamidobutanoate => 4-Aminobutanoate. Reaction R01987. No gene is listed for this step.

## Reaction sequence 6 (genes listed for only part of it)
1) L-Arginine => Agmatine. Reaction R00566. No gene is listed for this step.
2) Agmatine => Putrescine. Reaction R01157. No gene is listed for this step.
3) New starting compound: S-Adenosyl-L-methionine => S-Adenosylmethioninamine. S-Adenosyl-L-methionine + H+ <=> S-Adenosylmethioninamine + CO2 (R00178, EC 4.1.1.50). Catalysed by S-adenosylmethionine decarboxylase: AMD1 (141089534).
4) S-Adenosylmethioninamine + Putrescine => Spermidine. S-Adenosylmethioninamine + Putrescine <=> 5'-Methylthioadenosine + Spermidine (R01920, EC 2.5.1.16). Catalysed by spermidine synthase: SRM (141097693).

## Further reactions
  L-Glutamate 5-semialdehyde => L-Glutamate. L-Glutamate 5-semialdehyde + NADP+ + H2O <=> L-Glutamate + NADPH + H+ (R13148, EC 1.2.1.88). Catalysed by 1-pyrroline-5-carboxylate dehydrogenase: ALDH4A1 (141085147).
  L-Arginine => N(omega)-Hydroxyarginine. L-Arginine + Oxygen + NADPH + H+ <=> N(omega)-Hydroxyarginine + NADP+ + H2O (R00558, EC 1.14.13.39). Catalysed by nitric-oxide synthase, brain: NOS1 (141072975); nitric-oxide synthase, inducible: NOS2 (141080420); nitric-oxide synthase, endothelial: NOS3 (141095852).
  N(omega)-Hydroxyarginine => Nitric oxide. NADPH + 2 N(omega)-Hydroxyarginine + 2 Oxygen + H+ <=> NADP+ + 2 Nitric oxide + 2 L-Citrulline + 2 H2O (R00111, EC 1.14.13.39). Catalysed by nitric-oxide synthase, brain: NOS1; nitric-oxide synthase, inducible: NOS2; nitric-oxide synthase, endothelial: NOS3.
  4-Guanidinobutanoate <=> 4-Aminobutanoate. 4-Guanidinobutanoate + H2O <=> 4-Aminobutanoate + Urea (R01990, EC 3.5.3.7). Catalysed by taurocyamine/4-guanidinobutanoate/3-guanidinopropanoate hydrolase: AGMAT (141085160).
  4-Aminobutanoate => 4-Guanidinobutanoate. L-Arginine + 4-Aminobutanoate <=> L-Ornithine + 4-Guanidinobutanoate (R01989, EC 2.1.4.1). Catalysed by glycine amidinotransferase: GATM.
  4-Aminobutanoate <=> Homocarnosine. ATP + L-Histidine + 4-Aminobutanoate <=> ADP + Orthophosphate + Homocarnosine (R01991, EC 6.3.2.11). Catalysed by carnosine synthase: CARNS1 (141100060).
  4-Aminobutanoate => Homocarnosine. Homocarnosine + H2O <=> 4-Aminobutanoate + L-Histidine (R01992, EC 3.4.13.20). Catalysed by beta-Ala-His dipeptidase: 141082662.
  Putrescine => 4-Aminobutyraldehyde. Putrescine + Oxygen + H2O <=> 4-Aminobutyraldehyde + Ammonia + Hydrogen peroxide (R01151, EC 1.4.3.22). Catalysed by diamine oxidase: AOC1 (141095849).
  4-Aminobutyraldehyde => 4-Aminobutanoate. 4-Aminobutyraldehyde + NADP+ + H2O <=> 4-Aminobutanoate + NADPH + H+ (R01986, EC 1.2.1.3). Catalysed by aldehyde dehydrogenase (NAD+): 141078926, 141079180, ALDH16A1, ALDH3A2; aldehyde dehydrogenase family 9 member A1: ALDH9A1; aldehyde dehydrogenase family 7 member A1: ALDH7A1.
  4-Aminobutyraldehyde => 4-Aminobutanoate. 4-Aminobutyraldehyde + NAD+ + H2O <=> 4-Aminobutanoate + NADH + H+ (R02549, EC 1.2.1.3). Catalysed by aldehyde dehydrogenase (NAD+): 141078926, 141079180, ALDH16A1, ALDH3A2; aldehyde dehydrogenase family 9 member A1: ALDH9A1; aldehyde dehydrogenase family 7 member A1: ALDH7A1.
  Putrescine => N-Acetylputrescine. Acetyl-CoA + Putrescine <=> CoA + N-Acetylputrescine (R01154, EC 2.3.1.57). Catalysed by diamine N-acetyltransferase: SAT2 (141078049), 141078054, SAT1 (141080550).
  S-Adenosylmethioninamine + Spermidine => Spermine. S-Adenosylmethioninamine + Spermidine <=> 5'-Methylthioadenosine + Spermine (R02869, EC 2.5.1.22). Catalysed by spermine synthase: SMS (141080557).
  L-Glutamate 5-semialdehyde => L-Glutamate. L-Glutamate 5-semialdehyde + NAD+ + H2O <=> L-Glutamate + NADH + H+ (R00245, EC 1.2.1.88). Catalysed by 1-pyrroline-5-carboxylate dehydrogenase: ALDH4A1.
  (S)-1-Pyrroline-5-carboxylate => L-Glutamate. (S)-1-Pyrroline-5-carboxylate + NAD+ + 2 H2O <=> L-Glutamate + NADH + H+ (R00707, EC 1.2.1.88). Catalysed by 1-pyrroline-5-carboxylate dehydrogenase: ALDH4A1.
  L-Proline => Hydroxyproline. L-Proline + 2-Oxoglutarate + Oxygen <=> Hydroxyproline + Succinate + CO2 (R01252, EC 1.14.11.2). Catalysed by prolyl 4-hydroxylase: P4HA3 (141051555), P4HA2 (141084903), P4HA1 (141098217).
  Hydroxyproline => L-1-Pyrroline-3-hydroxy-5-carboxylate. Hydroxyproline + Quinone <=> L-1-Pyrroline-3-hydroxy-5-carboxylate + Hydroquinone (R03295, EC 1.5.5.3). Catalysed by hydroxyproline dehydrogenase: PRODH2 (141050720).
  L-1-Pyrroline-3-hydroxy-5-carboxylate => Hydroxyproline. Hydroxyproline + NAD+ <=> L-1-Pyrroline-3-hydroxy-5-carboxylate + NADH + H+ (R03291, EC 1.5.1.2). Catalysed by pyrroline-5-carboxylate reductase: PYCR3, PYCR1.
  L-1-Pyrroline-3-hydroxy-5-carboxylate => Hydroxyproline. Hydroxyproline + NADP+ <=> L-1-Pyrroline-3-hydroxy-5-carboxylate + NADPH + H+ (R03293, EC 1.5.1.2). Catalysed by pyrroline-5-carboxylate reductase: PYCR3, PYCR1.
  L-4-Hydroxyglutamate semialdehyde => L-erythro-4-Hydroxyglutamate. L-erythro-4-Hydroxyglutamate + NADH + H+ <=> L-4-Hydroxyglutamate semialdehyde + NAD+ + H2O (R05051, EC 1.2.1.88). Catalysed by 1-pyrroline-5-carboxylate dehydrogenase: ALDH4A1.
  L-erythro-4-Hydroxyglutamate => (4R)-4-Hydroxy-2-oxoglutarate. L-erythro-4-Hydroxyglutamate + 2-Oxoglutarate <=> (4R)-4-Hydroxy-2-oxoglutarate + L-Glutamate (R05052, EC 2.6.1.1). Catalysed by aspartate aminotransferase, cytoplasmic: GOT1 (141056131), 141060779; aspartate aminotransferase, mitochondrial: GOT2 (141077423).
  (4R)-4-Hydroxy-2-oxoglutarate => Glyoxylate + Pyruvate. (4R)-4-Hydroxy-2-oxoglutarate <=> Pyruvate + Glyoxylate (R00471, EC 4.1.3.16). Catalysed by 4-hydroxy-2-oxoglutarate aldolase: HOGA1 (141056157).
  L-1-Pyrroline-3-hydroxy-5-carboxylate => L-erythro-4-Hydroxyglutamate. L-1-Pyrroline-3-hydroxy-5-carboxylate + NAD+ + 2 H2O <=> L-erythro-4-Hydroxyglutamate + NADH + H+ (R04444, EC 1.2.1.88). Catalysed by 1-pyrroline-5-carboxylate dehydrogenase: ALDH4A1.
  L-1-Pyrroline-3-hydroxy-5-carboxylate => L-erythro-4-Hydroxyglutamate. L-1-Pyrroline-3-hydroxy-5-carboxylate + NADP+ + 2 H2O <=> L-erythro-4-Hydroxyglutamate + NADPH + H+ (R04445, EC 1.2.1.88). Catalysed by 1-pyrroline-5-carboxylate dehydrogenase: ALDH4A1.
  D-Proline => 1-Pyrroline-2-carboxylate. D-Proline + Oxygen <=> 1-Pyrroline-2-carboxylate + Hydrogen peroxide (R02894, EC 1.4.3.3). Catalysed by D-amino-acid oxidase: DAO (141096158).
  Peptide => L-Proline. Peptide + H2O <=> L-Proline + Peptide (R00135, EC 3.4.11.5). Catalysed by cytosol aminopeptidase: LAP3 (141088504), 141088513.
  trans-3-Hydroxy-L-proline => 1-Pyrroline-2-carboxylate. trans-3-Hydroxy-L-proline <=> 1-Pyrroline-2-carboxylate + H2O (R04374, EC 4.2.1.77). Catalysed by trans-L-3-hydroxyproline dehydratase: L3HYPDH (141097967).

This pathway is Arginine and proline metabolism - Dendrobates tinctorius (dyeing poison frog).
KEGG pathway dtc00330
Class: Metabolism > Amino acid metabolism

## Modules complete in this genome
  Polyamine biosynthesis, arginine => ornithine => putrescine (M00134)
  GABA biosynthesis, eukaryotes, putrescine => GABA (M00135)
  Creatine pathway (M00047)
  Proline biosynthesis, glutamate => proline (M00015)
  Proline degradation, proline => glutamate (M00970)
  Proline metabolism (M00972)
